Lysosome - Trypanosoma cruzi
KEGG pathway tcr04142
Organism: Trypanosoma cruzi (Eukaryotes > Protists > Euglenozoa > Kinetoplasts)
Derived from the reference map by orthology, which does not show that the pathway is active here.
Class: Cellular Processes > Transport and catabolism

[Genes]
  509601.70: vacuolar proton translocating ATPase subunit A [K02154]
  509767.70: vacuolar proton translocating ATPase subunit A [K02154]
  511727.90: vacuolar proton-ATPase-like protein [K02154]
  508397.10: vacuolar ATP synthase [K02146]
  509885.10: vacuolar ATP synthase [K02146]
  506855.80: ATP synthase [K02144]
  508781.20: ATP synthase [K02144]
  504069.70: vacuolar ATP synthase [K02155]
  506163.40: vacuolar type H+ ATPase subunit [K02155]
  506867.20: vacuolar type H+ ATPase subunit [K02155]
  507623.129: vacuolar type H+ ATPase subunit [K02155]
  508821.50: vacuolar type H+ ATPase subunit [K02155]
  511145.50: vacuolar ATP synthase [K02155]
  506945.300: V-type ATPase, C subunit [K03661]
  508671.20: serine carboxypeptidase (CBP1) [K13289; EC 3.4.16.5]
  509695.210: serine carboxypeptidase (CBP1) [K13289; EC 3.4.16.5]
  509695.220: serine carboxypeptidase (CBP1) [K13289; EC 3.4.16.5]
  509695.230: serine carboxypeptidase (CBP1) [K13289; EC 3.4.16.5]
  506195.120: lysosomal alpha-mannosidase precursor [K12311; EC 3.2.1.24]
  506407.10: lysosomal alpha-mannosidase precursor [K12311; EC 3.2.1.24]
  503723.60: tartrate-resistant acid phosphatase type 5 precursor [K14379; EC 3.1.3.2]
  507747.230: acid phosphatase type 5 [K14379; EC 3.1.3.2]
  503559.70: cystinosin [K12386]
  481435.9: clathrin heavy chain [K04646]
  506167.50: clathrin heavy chain [K04646]
  507785.10: clathrin heavy chain [K04646]
  508257.260: gamma-adaptin 1 [K12391]
  506247.200: beta-adaptin [K12392]
  510533.40: mu-adaptin 1 [K12393]
  511821.30: mu-adaptin 1 [K12393]
  507811.20: delta-adaptin [K12396]
  504827.40: beta-adaptin 3 [K12397]
  506673.60: beta-adaptin 3 [K12397]
  510877.50: mu-adaptin 3 [K12398]
  506399.10: sigma-adaptin 3 [K12399]
  507989.20: sigma-adaptin 3 [K12399]
  509243.50: sigma-adaptin 3 [K12399]
  510063.10: sigma-adaptin 3 [K12399]
  507023.10: epsilon-adaptin [K12400]
  511751.200: epsilon-adaptin [K12400]
  505073.30: mu-adaptin 4 [K12402]
  509911.70: mu-adaptin 4 [K12402]
  506525.104: clathrin assembly sigma-adaptin protein complex 4 [K12403]
  511283.109: clathrin assembly sigma-adaptin protein complex 4 [K12403]
